N(7)-methylguanine-tRNA biosynthesis in Roseovarius nanhaiticus

Class: tRNA modification. Proteins placed by automatic annotation (unreviewed entries).

Member: tRNA (guanine(46)-N(7))-methyltransferase (EC 2.1.1.33). Genes: trmB (SAMN05421666_1678, A0A1N7G4R3)
  guanosine(46) in tRNA + S-adenosyl-L-methionine = N(7)-methylguanosine(46) in tRNA + S-adenosyl-L-homocysteine [RHEA:42708]
